Organism: Tabrizicola piscis. Proteins placed by automatic annotation (unreviewed entries).

Sub-pathway: D-alanine from L-alanine
Step 1 of 1: alanine racemase (EC 5.1.1.1). Genes: alr (EI545_01425, A0A3S8U1Y3)
  L-alanine = D-alanine [RHEA:20249]

Pathway: D-alanine biosynthesis (amino-acid biosynthesis) in Tabrizicola piscis.
